Glycolysis in Saccharolobus solfataricus P2

Class: Carbohydrate degradation. Proteins placed by automatic annotation (unreviewed entries).

Sub-pathway: pyruvate from D-glyceraldehyde 3-phosphate
Step 5 of 5: pyruvate kinase (EC 2.7.1.40). Genes: pyK (SSO0981, Q97ZD7)
  pyruvate + ATP = phosphoenolpyruvate + ADP + H(+) [RHEA:18157]
